Photosynthesis > photophosphorylation > linear electron flow > ferredoxin electron carrier activities > non-NADP-reduction-targeted ferredoxin (FdC)
Carpinus fangiana, MapMan bin assignment (PLAZA 5.0)

Identifier: 1.1.5.1.2
Parent bin: Photosynthesis > photophosphorylation > linear electron flow > ferredoxin electron carrier activities

Genes assigned to this bin (2):
- Cfa015648
- Cfa012418
